TRNA-queuosine biosynthesis in Candidatus [Bacteroides] periocalifornicus

Class: tRNA modification. Proteins placed by automatic annotation (unreviewed entries).

Member: tRNA-guanosine(34) preQ1 transglycosylase (EC 2.4.2.29). Genes: tgt (AL399_08400, A0A0Q4B621)
  7-aminomethyl-7-carbaguanine + guanosine(34) in tRNA = 7-aminomethyl-7-carbaguanosine(34) in tRNA + guanine [RHEA:24104]
Member: S-adenosylmethionine:tRNA ribosyltransferase-isomerase (EC 2.4.99.17). Genes: queA (AL399_01045, A0A0Q4BA51)
  7-aminomethyl-7-carbaguanosine(34) in tRNA + S-adenosyl-L-methionine = epoxyqueuosine(34) in tRNA + adenine + L-methionine + 2 H(+) [RHEA:32155]
